MapMan bin: Nucleotide metabolism > deoxynucleotides > biosynthesis > ribonucleoside-diphosphate reductase heterodimer > large subunit
Species: Panicum hallii
Database: MapMan bin assignment (PLAZA 5.0)
Identifier: 6.3.1.1.1
Parent bin: Nucleotide metabolism > deoxynucleotides > biosynthesis > ribonucleoside-diphosphate reductase heterodimer

Genes assigned to this bin (2):
- Pahal.1G436400
- Pahal.4G312100
